L-phenylalanine biosynthesis in Secundilactobacillus oryzae JCM 18671

Class: Amino-acid biosynthesis. Proteins placed by automatic annotation (unreviewed entries).

Sub-pathway: phenylpyruvate from prephenate
Step 1 of 1: prephenate dehydratase (EC 4.2.1.51). Genes: LOSG293_011550 (A0A081BG86)
  prephenate + H(+) = 3-phenylpyruvate + CO2 + H2O [RHEA:21648]
